AGORA2 Barnesiella intestinihominis ERR2221140: genome-scale metabolic model of Barnesiella intestinihominis ERR2221140 (version 2.01)
AGORA2 reconstructs the metabolism of human-associated microbes: drafts from KBase/ModelSEED refined with the DEMETER pipeline (Heinken et al. 2023, PMID 36658342).

The model has 1100 reactions, 1063 metabolites and 489 genes. Metabolites by compartment: cytosol 871, extracellular space 96, periplasm 96.

Subsystems (reactions, genes):
- Transport, periplasmatic: 180, 0
- Glycerophospholipid metabolism: 147, 15
- Fatty acid synthesis: 110, 8
- Exchange/demand reaction: 104, 101
- Nucleotide interconversion: 41, 22
- Lipopolysaccharide biosynthesis: 30, 10
- Cell wall biosynthesis: 24, 12
- Glycolysis/gluconeogenesis: 22, 23
- Valine, leucine, and isoleucine metabolism: 20, 10
- Folate metabolism: 20, 14
- Ubiquinone and other terpenoid-quinone biosynthesis: 19, 5
- Peptide metabolism: 18, 3
- Pentose phosphate pathway: 17, 13
- Glycine, serine, alanine, and threonine metabolism: 16, 19
- Methionine and cysteine metabolism: 15, 12
- O-glycan degradation: 15, 0
- Aminosugar metabolism: 14, 20
- NAD metabolism: 14, 10
- Arginine and proline metabolism: 13, 12
- Purine synthesis: 12, 11
- Starch and sucrose metabolism: 12, 18
- Pyrimidine synthesis: 12, 16
- Reactions with no subsystem: 12, 3
- Terpenoid backbone biosynthesis: 12, 7
- Fructose and mannose metabolism: 12, 16
- Histidine metabolism: 11, 10
- Phenylalanine metabolism: 11, 10
- Citric acid cycle: 11, 12
- CoA synthesis: 10, 7
- Vitamin B2 metabolism: 10, 9
- Pyrimidine catabolism: 9, 6
- Purine catabolism: 8, 6
- Pyruvate metabolism: 8, 8
- Alanine and aspartate metabolism: 8, 10
- Vitamin B6 metabolism: 7, 6
- Thiamine metabolism: 7, 7
- Vitamin B12 metabolism: 6, 0
- Galactose metabolism: 6, 9
- Glutamate metabolism: 6, 10
- Propanoate metabolism: 5, 8
- Lysine metabolism: 4, 3
- Pentose and glucuronate interconversions: 4, 2
- Beta-alanine metabolism: 4, 2
- Urea cycle: 4, 3
- Nucleotide salvage pathway: 4, 3
- Biotin metabolism: 4, 5
- Plant polysaccharide degradation: 4, 4
- Cholesterol metabolism: 4, 3
- Glyoxylate and dicarboxylate metabolism: 3, 2
- Inositol phosphate metabolism: 3, 1
- Tyrosine metabolism: 3, 5
- Fatty acid oxidation: 2, 3
- Glutathione metabolism: 2, 3
- Nucleotide sugar metabolism: 2, 3
- Unassigned: 2, 3
- Sulfur metabolism: 2, 2
- Oxidative phosphorylation: 2, 0
- ROS detoxification: 2, 4
- Carbon fixation pathways in prokaryotes: 1, 1
- Aminobenzoate degradation: 1, 3
- Phosphonate and phosphinate metabolism: 1, 1
- Benzoate degradation: 1, 2
- tRNA Charging: 1, 1
- Tetrahydrobiopterin metabolism: 1, 1
- Drug metabolism: 1, 0
- Squalene and cholesterol synthesis: 1, 1
- Aminophosphonate metabolism: 1, 1
- Others: 1, 1
- Lipoate metabolism: 1, 1